Heme biosynthesis

Organism: Rattus norvegicus
Source: Reactome R-RNO-189451; GO: heme biosynthetic process (GO:0006783)

Inferred computationally, by protein orthology, from the curated human pathway; names of forms and residue numbers follow that pathway's proteins.

References, PMID: 26774916, 10522552, 20506125, 16839620

Part of: Porphyrin metabolism

Steps, following the curated links (steps without a link are placed after those that make their inputs):

Step 1: Export of heme to the blood by ABCG2
Equation: ATP [cytosol] + ferroheme [cytosol] + H2O [cytosol] => heme [extracellular region] + H+ [cytosol] + ADP [cytosol] + Pi [cytosol]
Enzyme or catalyst: ABCG2 tetramer [plasma membrane], ABC-type heme transporter activity (EC 7.6.2.5)
Where:
  ferroheme = ferroheme b(2-)
  heme = ferroheme b(2-)
  ABCG2 tetramer = complex of 4 HC-ABCG2 (Abcg2)
  HC-ABCG2 (Abcg2): with L-cystine (cross-link) at 603
References, PMID: 12958161, 15044468, 15001581, 14576842, 24782769
Followed by: step 12

Step 2: ALAS condenses SUCC-CoA and Gly to form dALA
Equation: H+ + SUCC-CoA + Gly => CO2 + CoA + dALA
Location: mitochondrial matrix
Enzyme or catalyst: ALAS1,2, 5-aminolevulinate synthase activity (EC 2.3.1.37)
Negative regulators: heme
Where:
  SUCC-CoA = succinyl-CoA(5-)
  Gly = glycine zwitterion
  CoA = coenzyme A(4-)
  dALA = 5-ammoniolevulinate
  ALAS1,2 = any of ALAS1 homodimer (pyridoxal phosphate cofactor), ALAS2 homodimer (pyridoxal phosphate cofactor)
  ALAS1 homodimer (pyridoxal phosphate cofactor) = complex of 2 PXLP-ALAS1 (Alas1)
  PXLP-ALAS1 (Alas1): with N6-pyridoxal phosphate-L-lysine
  ALAS2 homodimer (pyridoxal phosphate cofactor) = complex of 2 PXLP-K391-ALAS2 (Alas2)
  PXLP-K391-ALAS2 (Alas2): with N6-pyridoxal phosphate-L-lysine at 391
References, PMID: 16121195, 1939222

Step 3: ALAD condenses 2 dALAs to form PBG
Equation: 2 dALA => PBG + H+ + 2 H2O
Location: cytosol
Enzyme or catalyst: 8x(ALAD:Zn2+), porphobilinogen synthase activity (EC 4.2.1.24)
Negative regulators: 8xALAD:Pb2+:Zn2+
Where:
  PBG = porphobilinogen(1-)
  8x(ALAD:Zn2+) = complex of 8 Zn2+, 8 ALAD
  8xALAD:Pb2+:Zn2+ = complex of 4 Zn2+, 4 Pb2+, 8 ALAD
  Pb2+ = lead(0)
References, PMID: 11032841, 7354072, 11032836, 10706561, 15381398
Followed by: step 4

Step 4: 4 PBGs bind to form HMB
Equation: 4 PBG + H2O => HMBL + 4 NH4+
Location: cytosol
Enzyme or catalyst: HMBS:DIPY, hydroxymethylbilane synthase activity (active unit: HMBS) (EC 2.5.1.61)
Where:
  HMBL = preuroporphyrinogen(8-)
  HMBS:DIPY = complex of DIPY, HMBS
  DIPY = dipyrromethane
References, PMID: 7354069, 12773194
Followed by: step 5

Step 5: UROS transforms HMB to URO3
Equation: HMBL => URO3 + H2O
Location: cytosol
Enzyme or catalyst: UROS, uroporphyrinogen-III synthase activity (EC 4.2.1.75)
Where:
  URO3 = uroporphyrinogen III(8-)
References, PMID: 3805019, 7592565
Followed by: step 6

Step 6: UROD decarboxylates URO3 to COPRO3
Equation: URO3 + 4 H+ => COPRO3 + 4 CO2
Location: cytosol
Enzyme or catalyst: 2xUROD, carbon-carbon lyase activity (EC 4.1)
Where:
  COPRO3 = coproporphyrinogen III(4-)
  2xUROD = complex of 2 UROD
References, PMID: 9564029, 8644733, 6822570

Step 7: CPO transforms COPRO3 to PPGEN9
Equation: COPRO3 + O2 + H+ => 2 CO2 + H2O + PPGEN9
Location: mitochondrial intermembrane space
Enzyme or catalyst: 2xCPO, coproporphyrinogen oxidase activity (EC 1.3.3.3)
Where:
  PPGEN9 = protoporphyrinogen(2-)
  2xCPO = complex of 2 CPOX(111-454) (Cpox)
References, PMID: 666752, 16176984, 16258391, 8159699
Followed by: step 8

Step 8: PPO oxidises PPGEN9 to PRIN9
Equation: PPGEN9 + 3 O2 => 3 H2O2 + PRIN9
Location: mitochondrial intermembrane space
Enzyme or catalyst: 2xPPOX:FAD, protoporphyrinogen oxidase activity, oxygen as acceptor (EC 1.3.3.4)
Where:
  PRIN9 = protoporphyrin(2-)
  2xPPOX:FAD = complex of 2 PPOX, FAD
References, PMID: 8771201, 23467411

Step 9: FECH binds Fe2+ to PRIN9 to form heme
Equation: PRIN9 [mitochondrial matrix] + Fe2+ [mitochondrial matrix] => 2 H+ [mitochondrial matrix] + heme b [mitochondrial inner membrane]
Enzyme or catalyst: 2x(FECH:2Fe-2S cluster) [mitochondrial inner membrane], protoporphyrin ferrochelatase activity (EC 4.98.1.1)
Negative regulators: Pb2+ [mitochondrial matrix]
Where:
  2x(FECH:2Fe-2S cluster) = complex of 2 FECH, 2 2Fe-2S
References, PMID: 11175906, 3327432
Followed by: step 10

Step 10: COX10 transforms heme to heme O
Equation: H2O [mitochondrial matrix] + FPP [mitochondrial matrix] + heme b [mitochondrial inner membrane] => PPi [mitochondrial matrix] + heme O [mitochondrial inner membrane]
Enzyme or catalyst: COX10(?-443) [mitochondrial inner membrane], protoheme IX farnesyltransferase activity (EC 2.5.1.141)
Where:
  FPP = 2-trans,6-trans-farnesyl diphosphate(3-)
  heme O = ferroheme o(2-)
References, PMID: 34428995, 9177788, 8078902
Followed by: step 11

Step 11: COX15 transforms heme O to heme A
Equation: H2O [mitochondrial matrix] + 2 hydrogen acceptor [mitochondrial matrix] + heme O [mitochondrial inner membrane] => heme A [mitochondrial inner membrane] + 2 hydrogen donor [mitochondrial matrix]
Enzyme or catalyst: COX15 [mitochondrial inner membrane], heme A synthase activity (EC 1.17.99.9)
Where:
  heme A = ferroheme a(2-)
References, PMID: 15235026, 15863660, 9878253, 34428995, 12474143

Step 12: ALB binds extracellular heme
Equation: heme + ALB => ALB:heme
Location: extracellular region
Enzyme or catalyst: ALB, heme binding
Where:
  ALB:heme = complex of heme, ALB
References, PMID: 20705604, 36979511

Step 13: UROD decarboxylates URO1 to COPRO1
Equation: URO1 + 4 H+ => COPRO1 + 4 CO2
Location: cytosol
Enzyme or catalyst: 2xUROD, carbon-carbon lyase activity (EC 4.1)
Where:
  URO1 = uroporphyrinogen I(8-)
  COPRO1 = coproporphyrinogen I(4-)
References, PMID: 9564029, 8644733, 6822570

Members (13): Abcg2, Alad, Alas1, Alas2, Alb, Cox10, Cox15, Cpox, Fech, Hmbs, Ppox, Urod, Uros